Organism: Vreelandella subterranea. Proteins placed by automatic annotation (unreviewed entries).

Member: enoyl-[acyl-carrier-protein] reductase (NADH) (EC 1.3.1.9); trans-2-enoyl-CoA reductase (NAD(+)) (EC 1.3.1.44). Genes: fabV (SAMN04487958_10448, A0A1H9SUZ4)
  a 2,3-saturated acyl-[ACP] + NAD(+) = a (2E)-enoyl-[ACP] + NADH + H(+) [RHEA:10240]
  a 2,3-saturated acyl-CoA + NAD(+) = a (2E)-enoyl-CoA + NADH + H(+) [RHEA:18177]
Member: 3-hydroxyacyl-[acyl-carrier-protein] dehydratase (EC 4.2.1.59); trans-2-decenoyl-[acyl-carrier-protein] isomerase (EC 5.3.3.14). Genes: fabA (SAMN04487958_105199, A0A1H9TT52)
  a (3R)-hydroxyacyl-[ACP] = a (2E)-enoyl-[ACP] + H2O [RHEA:13097]
  (3R)-hydroxydecanoyl-[ACP] = (2E)-decenoyl-[ACP] + H2O [RHEA:41860]
  (2E)-decenoyl-[ACP] = (3Z)-decenoyl-[ACP] [RHEA:23568]
Member: 3-oxoacyl-[acyl-carrier-protein] reductase (EC 1.1.1.100). Genes: SAMN04487958_10274 (A0A1H9QUH7)
  a (3R)-hydroxyacyl-[ACP] + NADP(+) = a 3-oxoacyl-[ACP] + NADPH + H(+) [RHEA:17397]
Member: beta-ketoacyl-[acyl-carrier-protein] synthase I (EC 2.3.1.41). Genes: SAMN04487958_105200 (A0A1H9TSZ4)
  a fatty acyl-[ACP] + malonyl-[ACP] + H(+) = a 3-oxoacyl-[ACP] + holo-[ACP] + CO2 [RHEA:22836]
  (3Z)-decenoyl-[ACP] + malonyl-[ACP] + H(+) = 3-oxo-(5Z)-dodecenoyl-[ACP] + holo-[ACP] + CO2 [RHEA:54940]
Member: beta-ketoacyl-[acyl-carrier-protein] synthase I (EC 2.3.1.41); beta-ketoacyl-[acyl-carrier-protein] synthase II (EC 2.3.1.179). Genes: SAMN04487958_10272 (A0A1H9QSN5)
  a fatty acyl-[ACP] + malonyl-[ACP] + H(+) = a 3-oxoacyl-[ACP] + holo-[ACP] + CO2 [RHEA:22836]
  (9Z)-hexadecenoyl-[ACP] + malonyl-[ACP] + H(+) = 3-oxo-(11Z)-octadecenoyl-[ACP] + holo-[ACP] + CO2 [RHEA:55040]
Other members. Genes: acpP (SAMN04487958_10273, A0A1H9QSR6), SAMN04487958_11265 (A0A1H9W589)

Pathway: fatty acid biosynthesis (lipid metabolism) in Vreelandella subterranea.
